CNR2: predicted functional interactions
Reactome functional interaction network. Organism: Homo sapiens.

CNR2 has a predicted functional interaction (classifier score) with CNR1 (0.94), FCRL1 (0.90), GPR18 (0.97).